AMP biosynthesis via de novo pathway in Halomonas organivorans

Class: Purine metabolism. Proteins placed by automatic annotation (unreviewed entries).

Sub-pathway: AMP from IMP
Step 1 of 2: adenylosuccinate synthase (EC 6.3.4.4). Genes: purA (FHR96_002449, A0A7W5BYS0)
  IMP + L-aspartate + GTP = N(6)-(1,2-dicarboxyethyl)-AMP + GDP + phosphate + 2 H(+) [RHEA:15753]
Step 2 of 2: adenylosuccinate lyase (EC 4.3.2.2). Genes: FHR96_001120 (A0A7W5G4C7)
  (2S)-2-[5-amino-1-(5-phospho-beta-D-ribosyl)imidazole-4-carboxamido]succinate = 5-amino-1-(5-phospho-beta-D-ribosyl)imidazole-4-carboxamide + fumarate [RHEA:23920]
  N(6)-(1,2-dicarboxyethyl)-AMP = fumarate + AMP [RHEA:16853]
